One subsystem of AGORA2 Flavonifractor plautii YL31, a genome-scale metabolic model of Flavonifractor plautii YL31, version 2.01: 13 reactions and 10 genes.

1. DCMP Deaminase, EC 3.5.4.12
   dCMP + H2O + H+ <-> dUMP + Ammonium  (cytosol)
   Genes: Flavonifractor_plautii_YL31__.RAST.CDS.3674

2. 5-Nucleotidase (dUMP), EC 3.1.3.5, 3.1.3.89
   dUMP + H2O -> Deoxyuridine + phosphate  (cytosol)
   Genes: Flavonifractor_plautii_YL31__.RAST.CDS.2481 or Flavonifractor_plautii_YL31__.RAST.CDS.3616

3. Dihydropyrimidinase (5, 6-Dihydrouracil), EC 3.5.2.2
   5,6-dihydrouracil + H2O -> N-carbamoyl-beta-alaninate + H+  (cytosol)
   Genes: Flavonifractor_plautii_YL31__.RAST.CDS.487

4. Dihydropyrimidinase (Dihydrothymine), EC 3.5.2.2
   5,6-dihydrothymine + H2O -> 3-Ureidoisobutyrate + H+  (cytosol)
   Genes: Flavonifractor_plautii_YL31__.RAST.CDS.487

5. DUTP Diphosphatase, EC 3.6.1.-, 3.6.1.23, 3.6.1.9
   dUTP + H2O -> dUMP + H+ + Diphosphate  (cytosol)
   Genes: Flavonifractor_plautii_YL31__.RAST.CDS.3556 or Flavonifractor_plautii_YL31__.RAST.CDS.3739

6. 5-Nucleotidase (dCMP), EC 3.1.3.5, 3.1.3.89
   dCMP + H2O -> Deoxycytidine + phosphate  (cytosol)
   Genes: Flavonifractor_plautii_YL31__.RAST.CDS.2481 or Flavonifractor_plautii_YL31__.RAST.CDS.3616

7. Deoxycytidine Deaminase, EC 3.5.4.5
   Deoxycytidine + H2O + H+ -> Deoxyuridine + Ammonium  (cytosol)
   Genes: Flavonifractor_plautii_YL31__.RAST.CDS.1846 or Flavonifractor_plautii_YL31__.RAST.CDS.1316

8. 5-Nucleotidase (CMP), EC 3.1.3.5, 3.1.3.91
   CMP + H2O -> Cytidine + phosphate  (cytosol)
   Genes: Flavonifractor_plautii_YL31__.RAST.CDS.2481 or Flavonifractor_plautii_YL31__.RAST.CDS.3616

9. Cytidine Deaminase, EC 3.5.4.5
   Cytidine + H2O + H+ -> Ammonium + Uridine  (cytosol)
   Genes: Flavonifractor_plautii_YL31__.RAST.CDS.1316 or Flavonifractor_plautii_YL31__.RAST.CDS.1846

10. Pyrimidine-Nucleoside Phosphorylase (Uracil), EC 2.4.2.2, 2.4.2.3
   phosphate + Uridine <-> alpha-D-Ribose 1-phosphate + uracil  (cytosol)
   Genes: Flavonifractor_plautii_YL31__.RAST.CDS.2272

11. 5-Nucleotidase (dTMP), EC 3.1.3.35, 3.1.3.5, 3.1.3.89
   dTMP + H2O -> phosphate + Thymidine  (cytosol)
   Genes: Flavonifractor_plautii_YL31__.RAST.CDS.2481 or Flavonifractor_plautii_YL31__.RAST.CDS.3616

12. P1,P4-Bis(5-nucleosyl)-tetraphosphate nucleotidohydrolase, EC 3.6.1.17
   H2O + P1,P4-Bis(5-uridyl) tetraphosphate; UppppU <-> 2 H+ + UMP + UTP  (cytosol)
   Genes: Flavonifractor_plautii_YL31__.RAST.CDS.1232

13. 5-Nucleotidase (UMP), EC 3.1.3.5
   H2O + UMP -> phosphate + Uridine  (cytosol)
   Genes: Flavonifractor_plautii_YL31__.RAST.CDS.2481 or Flavonifractor_plautii_YL31__.RAST.CDS.3616

Genes: Flavonifractor_plautii_YL31__.RAST.CDS.1316, Flavonifractor_plautii_YL31__.RAST.CDS.1846, Flavonifractor_plautii_YL31__.RAST.CDS.3674, Flavonifractor_plautii_YL31__.RAST.CDS.487, Flavonifractor_plautii_YL31__.RAST.CDS.3556, Flavonifractor_plautii_YL31__.RAST.CDS.3739, Flavonifractor_plautii_YL31__.RAST.CDS.2481, Flavonifractor_plautii_YL31__.RAST.CDS.3616, Flavonifractor_plautii_YL31__.RAST.CDS.2272, Flavonifractor_plautii_YL31__.RAST.CDS.1232

Subsystem: Pyrimidine catabolism